Pathway: altered mitochondrial autophagy pathway
Species: Canis lupus familiaris
Database: Rat Genome Database Pathway Ontology annotations
Description: A mitophagy pathway that deviates from what its normal course should be. Mitochondrial damage and altered mitophagy pathway have been implicated in neurodegenerative diseases associated with aging, such as Parkinson, Huntington and Alzheimer diseases.
Identifier: PW:0001958
Parent terms: is a altered non-apoptotic cell death pathway; is a mitochondrial autophagy pathway; is a altered mitochondria homeostasis pathway; is a altered cellular autophagy
Evidence codes: ISO sequence orthology

Genes annotated directly (2):
- PINK1 (PTEN induced kinase 1): ISO PMID:24735649
- PRKN (parkin RBR E3 ubiquitin protein ligase): ISO PMID:24735649
